Organism: Marchantia polymorpha
Source: MapMan bin assignment (MapMan store resource 538)

Coat protein II (COPII) coatomer machinery (13):
mapoly0001s0292, mapoly0001s0458, mapoly0003s0045, mapoly0003s0232, mapoly0009s0021, mapoly0009s0042, mapoly0009s0085, mapoly0022s0162, mapoly0068s0040, mapoly0080s0042, mapoly0082s0050, mapoly0082s0086, mapoly0156s0008

Protein cargo receptor activities (4):
mapoly0005s0169, mapoly0068s0081, mapoly0090s0064, mapoly0124s0019

Tethering (6):
mapoly0052s0059, mapoly0130s0031, mapoly0010s0129, mapoly0002s0104, mapoly0012s0171, mapoly0006s0106

Vacuolar protein sorting (7):
mapoly0009s0040 mapoly0038s0012 mapoly0038s0064 mapoly0043s0138 mapoly0046s0085 mapoly0055s0017 mapoly0150s0014

MapMan bin: Vesicle trafficking > anterograde trafficking
Identifier: 22.1
Parent bin: Vesicle trafficking
Child terms with annotated genes: Vesicle trafficking > anterograde trafficking > Coat protein II (COPII) coatomer machinery (13); Vesicle trafficking > anterograde trafficking > protein cargo receptor activities (4); Vesicle trafficking > anterograde trafficking > vesicle tethering (6); Vesicle trafficking > anterograde trafficking > vacuolar protein sorting (7)
